Ras signaling pathway - Sciurus carolinensis (gray squirrel)
KEGG pathway ncar04014
Organism: Sciurus carolinensis (gray squirrel) (Eukaryotes > Animals > Mammals > Rodents)
Projected from a reference pathway through KEGG orthologs, so not all of it need apply to this organism.
Class: Environmental Information Processing > Signal transduction

The Ras proteins are GTPases that function as molecular switches for signaling pathways regulating cell proliferation, survival, growth, migration, differentiation or cytoskeletal dynamism. Ras proteins transduce signals from extracellular growth factors by cycling between inactive GDP-bound and active GTP-bound states. The exchange of GTP for GDP on RAS is regulated by guanine nucleotide exchange factors (GEFs) and GTPase-activating proteins (GAPs). Activated RAS (RAS-GTP) regulates multiple cellular functions through effectors including Raf, phosphatidylinositol 3-kinase (PI3K) and Ral guanine nucleotide-dissociation stimulator (RALGDS).

## Interactions and regulation (reference wiring, genes placed by orthology)
* GDP binds Hras group (Hras, Kras, Nras, Mras, Rras, Rras2, 124991017 [KRAS], 124966277 [RRAS2]).
* Nf1 activates Hras group.
* Hras group activates Rassf1, Rassf5, Tiam1, Pik3cd group (Pik3cd, Pik3cb, Pik3ca, Pik3r2, Pik3r1), Afdn, Raf1, 124973758 [RALGDS]/124973926 [RALGDS], Rgl1, Rgl2, Plce1, Rin1 and Ralbp1.
* Hras group inhibits Brap and Rapgef5.
* Rassf5 activates Stk4.
* Rassf1 activates Stk4 and Tiam1.
* Rassf1 binds Rassf5.
* Stk4 binds Stk4.
* Tiam1 activates Rac1 group (Rac1, Rac2, Rac3, 124971456 [RAC1]).
* Rac1 group activates Pak1 group (Pak1, Pak2, Pak3, Pak4, Pak5, Pak6, 124992782 [PAK2], 124993680 [PAK2], 124993681 [PAK2]) and Rhoa/124976920 [RHOA]/124989136 [RHOA].
* Pik3cd group activates Rac1 group.
* Pik3cd group activates Phosphatidylinositol-3,4,5-trisphosphate.
* Phosphatidylinositol-3,4,5-trisphosphate activates Tiam1 and Akt3/Akt2/Akt1.
* Akt3/Akt2/Akt1 activates Ikbkg/Chuk/Ikbkb.
* Akt3/Akt2/Akt1 inhibits Bad and Ralgapa2/Ralgapa1/Ralgapb by phosphorylation.
* Akt3/Akt2/Akt1 inhibits Foxo4.
* Bad inhibits Bcl2l1.
* Ikbkg/Chuk/Ikbkb activates Nfkb1/Rela.
* Ralgapa2/Ralgapa1/Ralgapb inhibits Rala/Ralb.
* Rala/Ralb activates Mapk8/Mapk9/Mapk10, Exoc2, Pld2/Pld1 and Ralbp1.
* Exoc2 activates Tbk1.
* Tbk1 activates Rel.
* Ralbp1 activates Cdc42/124990642 [CDC42]/124993558 [CDC42] and Rac1 group.
* Cdc42/124990642 [CDC42]/124993558 [CDC42] activates Mapk8/Mapk9/Mapk10.
* Foxo4 activates Faslg.
* Rgl2 activates Rala/Ralb.
* Rgl1 activates Rala/Ralb.
* 124973758 [RALGDS]/124973926 [RALGDS] activates Rala/Ralb.
* Raf1 activates Map2k1/Map2k2 by phosphorylation.
* Map2k1/Map2k2 activates Mapk3/Mapk1 by phosphorylation.
* Mapk3/Mapk1 activates Pla1a group (Pla1a, Pla2g2e, Pla2g2f, Pla2g2c, Pla2g2d, Pla2g12b, Pla2g1b, Pla2g3, Pla2g2a, Pla2g5, Pla2g12a, Pla2g4a, Pla2g4c, Pla2g4b, Pla2g4f, Pla2g4d, Pla2g4e, Pla2g6, Plaat2, 124969812 [PLA2G], 124958977 [PLA2G16]), Elk1 and Ets1/Ets2.
* Rapgef5 activates Rap1a/Rap1b.
* Brap inhibits Ksr1/Ksr2.
* Plce1 activates Diacylglycerol and D-myo-Inositol 1,4,5-trisphosphate.
* Diacylglycerol activates Prkca/Prkcb/Prkcg.
* Ralbp1 activates Arf6.
* Arf6 activates Rac1/124971456 [RAC1].
* Rin1 activates Abl1/Abl2 and Rab5a group (Rab5a, Rab5b, Rab5c, 124970797 [RAB5A], 124961752 [RAB5B], 124959718 [RAB5C]).
* Rasa1 group (Rasa1, Rasa2, Rasa3, Rasa4b, Syngap1, Rasal1, Rasal2, Rasal3) activates Hras group.
* Egf group (Egf, Tgfa, Fgf1, Fgf3, Fgf4, Fgf16, Fgf22, Fgf7, Fgf6, Fgf20, Fgf17, Fgf9, Fgf8, Fgf10, Fgf18, Fgf5, Fgf19, Fgf21, Fgf23, Ngf, Ntf3, Ntf4, Ins, Igf1, Igf2, Pdgfa, Pdgfb, Pdgfd, Pdgfc, Csf1, Kitlg, Flt3lg, Vegfa, Vegfb, Pgf, Vegfd, Vegfc, Hgf, Angpt1, Angpt2, Angpt4, Efna2, Efna5, Efna1, Efna3, Efna4, 124966421 [EFNA]) activates Egfr group (Egfr, Fgfr1, Fgfr2, Fgfr3, Fgfr4, Ngfr, Ntrk1, Ntrk2, Insr, Igf1r, Pdgfra, Csf1r, Kit, Flt3, Flt1, Flt4, Kdr, Met, Tek, Epha2, 124986803 [PDGFRB]).
* Egfr group activates Shc1 group (Shc1, Shc2, Shc3, Shc4).
* Shc1 group binds Grb2.
* Grb2 binds Gab1/Gab2/124973074 [GAB2] and Ptpn11.
* Grb2 activates Sos1/Sos2/124974041 [SOS].
* Sos1/Sos2/124974041 [SOS] activates Hras group.
* Htr7 activates Gnb1 group (Gnb1, Gnb2, Gnb4, Gnb5, Gng3, Gng4, Gng5, Gng7, Gng8, Gng10, Gng11, Gng14, Gng12, Gngt1, Gngt2, 124961463 [GNG5], 124961876 [GNG5], 124965653 [GNG5], 124970655 [GNG10], 124975713 [GNG10]).
* Htr7 indirectly activates 3',5'-Cyclic AMP and Calcium cation.
* 3',5'-Cyclic AMP activates Prkaca/Prkacb.
* Prkaca/Prkacb activates Rasgrf1/Rasgrf2 by phosphorylation.
* Rasgrf1/Rasgrf2 activates Hras group.
* Gnb1 group activates Rasgrf1/Rasgrf2.
* Calcium cation activates Calml3 group (Calml3, Calm2, Calm3, Calml6, Calm1, Calml4, 124962006 [CALM], 124962112 [CALM]).
* Calml3 group activates Rasgrf1/Rasgrf2.
* 124963657 [ZAP70] activates Lat.
* Lat activates Plcg1/Plcg2.
* Plcg1/Plcg2 activates Diacylglycerol.
* Diacylglycerol indirectly activates Rasgrp1 group (Rasgrp1, Rasgrp2, Rasgrp3, Rasgrp4).
* Rasgrp1 group activates Hras group.
* GTP binds Hras group.
* Shoc2 binds Hras group and Raf1.
* Sos1/Sos2/124974041 [SOS] activates Kras group (Hras, Kras, Nras, 124991017 [KRAS]) and Mras.
* Mras activates Rassf5, Pik3cd group, Afdn and Rapgef5.
* Kras group activates Rassf5, Tiam1, Pik3cd group, Afdn, Raf1, Brap, 124973758 [RALGDS]/124973926 [RALGDS], Plce1 and Rin1.
* Rasgrp1 group activates Kras group.
* Rasgrf1 activates Kras group, Mras and Rras.
* Rras activates Rassf5, Pik3cd group, Raf1, 124973758 [RALGDS]/124973926 [RALGDS], Plce1 and Ralbp1.

## Genes
* Pik3cd (124963509): phosphatidylinositol 4,5-bisphosphate 3-kinase catalytic subunit delta isoform isoform X1 [K00922; EC 2.7.1.153]
* Pik3cb (124993166): phosphatidylinositol 4,5-bisphosphate 3-kinase catalytic subunit beta isoform [K00922; EC 2.7.1.153]
* Pik3ca (124993330): phosphatidylinositol 4,5-bisphosphate 3-kinase catalytic subunit alpha isoform [K00922; EC 2.7.1.153]
* Pla2g2e (124960500): group IIE secretory phospholipase A2 [K01047; EC 3.1.1.4]
* 124969812: group 10 secretory phospholipase A2-like [K01047; EC 3.1.1.4]
* Pla2g2f (124984456): group IIF secretory phospholipase A2-like [K01047; EC 3.1.1.4]
* Pla2g2c (124984465): group IIC secretory phospholipase A2-like isoform X1 [K01047; EC 3.1.1.4]
* Pla2g2d (124984498): group IID secretory phospholipase A2-like [K01047; EC 3.1.1.4]
* Pla2g12b (124985388): group XIIB secretory phospholipase A2-like protein isoform X1 [K01047; EC 3.1.1.4]
* Pla2g1b (124990140): phospholipase A2-like [K01047; EC 3.1.1.4]
* Pla2g3 (124991958): group 3 secretory phospholipase A2-like isoform X1 [K01047; EC 3.1.1.4]
* Pla2g2a (124992670): phospholipase A2, membrane associated-like [K01047; EC 3.1.1.4]
* Pla2g5 (124994826): phospholipase A2 group V-like isoform X1 [K01047; EC 3.1.1.4]
* Pla2g12a (124995067): group XIIA secretory phospholipase A2 [K01047; EC 3.1.1.4]
* Pld2 (124980798): phospholipase D2 isoform X1 [K01115; EC 3.1.4.4]
* Pld1 (124992927): phospholipase D1 isoform X1 [K01115; EC 3.1.4.4]
* Plcg1 (124977089): 1-phosphatidylinositol 4,5-bisphosphate phosphodiesterase gamma-1 [K01116; EC 3.1.4.11]
* Bad (124958534): Bcl-2-antagonist of cell death [K02158]
* 124962006: calmodulin-like [K02183]
* 124962112: calmodulin-A-like [K02183]
* Calml3 (124962222): calmodulin-like protein 3 [K02183]
* Calm2 (124963056): calmodulin-1 [K02183]
* Calm3 (124967357): calmodulin-1 [K02183]
* Calml6 (124967948): calmodulin-like protein 6 [K02183]
* Calm1 (124976085): calmodulin-1 [K02183]
* Calml4 (124976834): LOW QUALITY PROTEIN: calmodulin-like protein 4 [K02183]
* Nfkb1 (124994613): nuclear factor NF-kappa-B p105 subunit [K02580]
* Ngf (124958523): beta-nerve growth factor [K02582]
* Ngfr (124980147): tumor necrosis factor receptor superfamily member 16 [K02583]
* Pik3r2 (124968815): phosphatidylinositol 3-kinase regulatory subunit beta [K02649]
* Pik3r1 (124986648): phosphatidylinositol 3-kinase regulatory subunit alpha isoform X1 [K02649]
* Prkca (124979014): protein kinase C alpha type isoform X1 [K02677; EC 2.7.11.13]
* Ets1 (124958722): protein C-ets-1 isoform X1 [K02678]
* Hras (124958599): GTPase HRas isoform X1 [K02833]
* Sos1 (124963384): son of sevenless [K03099]
* 124974041: son of sevenless [K03099]
* Sos2 (124977045): son of sevenless [K03099]
* Ntrk1 (124985938): high affinity nerve growth factor receptor isoform X1 [K03176; EC 2.7.10.1]
* Htr7 (124985108): 5-hydroxytryptamine receptor 7 [K04163]
* Prkaca (124969119): cAMP-dependent protein kinase catalytic subunit alpha isoform X1 [K04345; EC 2.7.11.11]
* Prkacb (124985819): cAMP-dependent protein kinase catalytic subunit beta isoform X1 [K04345; EC 2.7.11.11]
* Gng14 (124969192): putative guanine nucleotide-binding protein G(I)\/G(S)\/G(O) subunit gamma-14 [K04347]
* Gng12 (124993726): guanine nucleotide-binding protein G(I)\/G(S)\/G(O) subunit gamma-12 [K04347]
* Rasgrf1 (124978031): Ras-specific guanine nucleotide-releasing factor 1 [K04349]
* Rasgrp1 (124976078): RAS guanyl-releasing protein 1 [K04350]
* Rasa1 (124987003): Ras GTPase-activating protein 1 [K04352]
* Rap1a (124978224): Ras-related protein Rap-1A [K04353]
* Ntf3 (124983315): neurotrophin 3 [K04356]
* Egf (124994951): epidermal growth factor [K04357]
* Fgf3 (124958424): fibroblast growth factor [K04358]
* Fgf4 (124960728): fibroblast growth factor [K04358]
* Fgf16 (124972107): fibroblast growth factor [K04358]
* Fgf22 (124975376): fibroblast growth factor [K04358]
* Fgf7 (124975960): fibroblast growth factor [K04358]
* Fgf6 (124983367): fibroblast growth factor [K04358]
* Fgf20 (124983497): fibroblast growth factor [K04358]
* Fgf17 (124983717): fibroblast growth factor [K04358]
* Fgf9 (124984357): fibroblast growth factor [K04358]
* Fgf8 (124985265): fibroblast growth factor [K04358]
* Fgf10 (124987059): fibroblast growth factor [K04358]
* Fgf18 (124987153): fibroblast growth factor [K04358]
* Fgf5 (124994943): fibroblast growth factor [K04358]
* Pdgfa (124970285): platelet-derived growth factor subunit A [K04359]
* Ntrk2 (124964245): BDNF/NT-3 growth factors receptor isoform X1 [K04360; EC 2.7.10.1]
* Egfr (124990601): epidermal growth factor receptor isoform X1 [K04361; EC 2.7.10.1]
* Fgfr1 (124983698): fibroblast growth factor receptor 1 isoform X1 [K04362; EC 2.7.10.1]
* Pdgfra (124995024): platelet-derived growth factor receptor alpha [K04363; EC 2.7.10.1]
* Grb2 (124980188): growth factor receptor-bound protein 2 [K04364]
* Raf1 (124971006): RAF proto-oncogene serine/threonine-protein kinase isoform X1 [K04366; EC 2.7.11.1]
* Map2k1 (124977990): dual specificity mitogen-activated protein kinase kinase 1 [K04368; EC 2.7.12.2]
* Map2k2 (124969568): dual specificity mitogen-activated protein kinase kinase 2 [K04369; EC 2.7.12.2]
* Mapk3 (124970294): mitogen-activated protein kinase 3 [K04371; EC 2.7.11.24]
* Mapk1 (124990635): LOW QUALITY PROTEIN: mitogen-activated protein kinase 1-like [K04371; EC 2.7.11.24]
* Elk1 (124971802): ETS domain-containing protein Elk-1 [K04375]
* Faslg (124962014): tumor necrosis factor ligand superfamily member 6 [K04389]
* Rac1 (124970154): ras-related C3 botulinum toxin substrate 1 isoform X1 [K04392]
* 124971456: ras-related C3 botulinum toxin substrate 1-like [K04392]
* Cdc42 (124980858): cell division control protein 42 homolog isoform X1 [K04393]
* 124990642: cell division control protein 42 homolog [K04393]
* 124993558: cell division control protein 42 homolog [K04393]
* Pak1 (124958584): serine/threonine-protein kinase PAK 1 [K04409; EC 2.7.11.1]
* Pak2 (124992680): serine/threonine-protein kinase PAK 2 [K04410; EC 2.7.11.1]
* 124992782: serine/threonine-protein kinase PAK 2-like [K04410; EC 2.7.11.1]
* 124993680: LOW QUALITY PROTEIN: serine/threonine-protein kinase PAK 2-like [K04410; EC 2.7.11.1]
* 124993681: serine/threonine-protein kinase PAK 2-like [K04410; EC 2.7.11.1]
* Stk4 (124977469): serine/threonine kinase 4 [K04411]
* Mapk8 (124984745): mitogen-activated protein kinase 8 isoform X1 [K04440; EC 2.7.11.24]
* Mapk9 (124986765): mitogen-activated protein kinase 9 isoform X1 [K04440; EC 2.7.11.24]
* Mapk10 (124994121): mitogen-activated protein kinase 10 isoform X1 [K04440; EC 2.7.11.24]
* Akt3 (124962260): LOW QUALITY PROTEIN: RAC-gamma serine/threonine-protein kinase-like [K04456; EC 2.7.11.1]
* Akt2 (124966582): RAC-beta serine/threonine-protein kinase [K04456; EC 2.7.11.1]
* Akt1 (124976076): RAC-alpha serine/threonine-protein kinase [K04456; EC 2.7.11.1]
* Chuk (124985256): inhibitor of nuclear factor kappa-B kinase subunit alpha isoform X1 [K04467; EC 2.7.11.10]
* 124976920: transforming protein RhoA-like [K04513]
* 124989136: transforming protein RhoA-like isoform X1 [K04513]
* Rhoa (124993416): transforming protein RhoA [K04513]
* Ins (124960685): insulin [K04526]
* Insr (124968393): insulin receptor isoform X1 [K04527; EC 2.7.10.1]
* Gnb1 (124976089): guanine nucleotide-binding protein G(I)\/G(S)\/G(T) subunit beta-1 [K04536]
* Gnb2 (124969987): guanine nucleotide-binding protein G(I)\/G(S)\/G(T) subunit beta-2 [K04537]
* Gnb4 (124993231): guanine nucleotide-binding protein subunit beta-4 isoform X1 [K04538]
* Gnb5 (124978030): guanine nucleotide-binding protein subunit beta-5 [K04539]
* Gng3 (124960444): guanine nucleotide-binding protein G(I)/G(S)/G(O) subunit gamma-3 [K04540]
* Gng4 (124961969): guanine nucleotide-binding protein G(I)/G(S)/G(O) subunit gamma-4 [K04541]
* 124961463: guanine nucleotide-binding protein G(I)\/G(S)\/G(O) subunit gamma-5 [K04542]
* 124961876: guanine nucleotide-binding protein G(I)\/G(S)\/G(O) subunit gamma-5-like [K04542]
* 124965653: guanine nucleotide-binding protein G(I)\/G(S)\/G(O) subunit gamma-5-like [K04542]
* Gng5 (124978139): guanine nucleotide-binding protein G(I)\/G(S)\/G(O) subunit gamma-5 [K04542]
* Gng7 (124968657): guanine nucleotide-binding protein G(I)\/G(S)\/G(O) subunit gamma-7 [K04543]
* Gng8 (124967414): guanine nucleotide-binding protein G(I)/G(S)/G(O) subunit gamma-8 [K04544]
* Gng10 (124964520): guanine nucleotide-binding protein G(I)/G(S)/G(O) subunit gamma-10 [K04545]
* 124970655: guanine nucleotide-binding protein G(I)/G(S)/G(O) subunit gamma-10 [K04545]
* 124975713: guanine nucleotide-binding protein G(I)/G(S)/G(O) subunit gamma-10 [K04545]
* Gng11 (124991054): guanine nucleotide-binding protein G(I)/G(S)/G(O) subunit gamma-11 [K04546]
* Gngt1 (124990131): guanine nucleotide-binding protein G(T) subunit gamma-T1 [K04548]
* Gngt2 (124980134): guanine nucleotide-binding protein G(I)/G(S)/G(O) subunit gamma-T2 [K04549]
* Bcl2l1 (124976128): bcl-2-like protein 1 isoform X1 [K04570]
* Rela (124960546): transcription factor p65 [K04735]
* Igf1r (124978062): insulin-like growth factor 1 receptor [K05087; EC 2.7.10.1]
* 124986803: platelet-derived growth factor receptor beta isoform X1 [K05089; EC 2.7.10.1]
* Csf1r (124986612): macrophage colony-stimulating factor 1 receptor-like isoform X1 [K05090; EC 2.7.10.1]
* Kit (124994841): mast/stem cell growth factor receptor Kit isoform X1 [K05091; EC 2.7.10.1]
* Flt3 (124984996): receptor-type tyrosine-protein kinase FLT3 isoform X1 [K05092; EC 2.7.10.1]
* Fgfr2 (124984495): fibroblast growth factor receptor 2 isoform X1 [K05093; EC 2.7.10.1]
* Fgfr3 (124995087): fibroblast growth factor receptor 3 isoform X1 [K05094; EC 2.7.10.1]
* Fgfr4 (124986677): LOW QUALITY PROTEIN: fibroblast growth factor receptor 4-like [K05095; EC 2.7.10.1]
* Flt1 (124985904): vascular endothelial growth factor receptor 1 isoform X1 [K05096; EC 2.7.10.1]
* Flt4 (124987325): vascular endothelial growth factor receptor 3 [K05097; EC 2.7.10.1]
* Kdr (124994570): vascular endothelial growth factor receptor 2 isoform X1 [K05098; EC 2.7.10.1]
* Met (124990426): hepatocyte growth factor receptor [K05099; EC 2.7.10.1]
* Epha2 (124980445): ephrin type-A receptor 2 isoform X1 [K05103; EC 2.7.10.1]
* Tek (124964747): angiopoietin-1 receptor isoform X1 [K05121; EC 2.7.10.1]
* Grin1 (124964369): glutamate receptor ionotropic, NMDA 1 [K05208]
* Grin2a (124970656): glutamate receptor ionotropic, NMDA 2A [K05209]
* Grin2b (124983215): glutamate receptor ionotropic, NMDA 2B [K05210]
* Tbk1 (124983333): LOW QUALITY PROTEIN: serine/threonine-protein kinase TBK1-like [K05410; EC 2.7.11.10]
* Vegfa (124988567): vascular endothelial growth factor A [K05448]
* Vegfd (124971938): vascular endothelial growth factor C/D [K05449]
* Vegfc (124983115): vascular endothelial growth factor C/D [K05449]
* Pdgfd (124960701): platelet derived growth factor C/D [K05450]
* Pdgfc (124994986): platelet derived growth factor C/D [K05450]
* Csf1 (124969224): macrophage colony-stimulating factor 1 [K05453]
* Flt3lg (124966775): fms-related tyrosine kinase 3 ligand [K05454]
* Igf1 (124983128): insulin-like growth factor 1 [K05459]
* Hgf (124991665): hepatocyte growth factor [K05460]
* Kitlg (124983679): KIT ligand [K05461]
* 124966421: ephrin-A [K05462]
* Efna2 (124969343): ephrin-A [K05462]
* Efna5 (124987247): ephrin-A [K05462]
* Efna1 (124990608): ephrin-A [K05462]
* Efna3 (124992767): ephrin-A [K05462]
* Efna4 (124992967): ephrin-A [K05462]
* Angpt1 (124964588): angiopoietin 1 [K05465]
* Angpt2 (124982506): angiopoietin 2 [K05466]
* Angpt4 (124977499): angiopoietin 4 [K05467]
* Afdn (124989634): afadin [K05702]
* Tiam1 (124992547): T-lymphoma invasion and metastasis-inducing protein 1 [K05731]
* Pak3 (124971789): serine/threonine-protein kinase PAK 3 isoform X1 [K05733; EC 2.7.11.1]
* Pak4 (124967383): serine/threonine-protein kinase PAK 4 isoform X1 [K05734; EC 2.7.11.1]
* Pak6 (124977838): serine/threonine-protein kinase PAK 6 [K05735; EC 2.7.11.1]
* Pak5 (124977925): serine/threonine-protein kinase PAK 5 [K05736; EC 2.7.11.1]
* Plcg2 (124966613): 1-phosphatidylinositol 4,5-bisphosphate phosphodiesterase gamma-2 [K05859; EC 3.1.4.11]
* Plce1 (124984889): 1-phosphatidylinositol 4,5-bisphosphate phosphodiesterase epsilon-1 isoform X1 [K05860; EC 3.1.4.11]
* Shc1 (124982298): SHC-transforming protein 1 [K06279]
* Abl1 (124965033): tyrosine-protein kinase ABL1 isoform X1 [K06619; EC 2.7.10.2]
* Ikbkb (124983354): inhibitor of nuclear factor kappa-B kinase subunit beta isoform X1 [K07209; EC 2.7.11.10]
* Ikbkg (124971778): inhibitor of nuclear factor kappa-B kinase subunit gamma [K07210]
* Ptpn11 (124990645): tyrosine-protein phosphatase non-receptor type 11 isoform X1 [K07293; EC 3.1.3.48]
* 124963657: tyrosine-protein kinase ZAP-70 isoform X1 [K07360; EC 2.7.10.2]
* Lat (124970317): linker for activation of T cells family member 1 [K07362]
* Kras (124982118): GTPase KRas isoform X1 [K07827]
* 124991017: GTPase KRas-like [K07827]
* Nras (124962389): GTPase NRas [K07828]
* Rras (124967072): Ras-related protein R-Ras [K07829]
* Rras2 (124958716): ras-related protein R-Ras2 [K07830]
* 124966277: ras-related protein R-Ras2-like [K07830]
* Mras (124993317): Ras-related protein M-Ras [K07831]
* Rala (124991187): ras-related protein Ral-A [K07834]
* Ralb (124981356): ras-related protein Ral-B [K07835]
* Rap1b (124982482): ras-related protein Rap-1b [K07836]
* Rac2 (124982630): Ras-related C3 botulinum toxin substrate 2 [K07860]
* Rac3 (124980331): Ras-related C3 botulinum toxin substrate 3 [K07861]
* Rab5a (124968730): ras-related protein Rab-5A [K07887]
* 124970797: ras-related protein Rab-5A-like [K07887]
* 124961752: ras-related protein Rab-5B-like [K07888]
* Rab5b (124982039): ras-related protein Rab-5B isoform X1 [K07888]
* 124959718: ras-related protein Rab-5C-like [K07889]
* Rab5c (124979683): ras-related protein Rab-5C [K07889]
* Arf6 (124977409): ADP-ribosylation factor 6 [K07941]
* Rassf5 (124962262): Ras association domain-containing protein 5 [K08015]
* Rapgef5 (124991215): Rap guanine nucleotide exchange factor 5 [K08019]
* Nf1 (124979705): neurofibromin 1 [K08052]
* Rasa2 (124992970): Ras GTPase-activating protein 2 [K08053]
* Gab2 (124960478): GRB2-associated-binding protein 2 isoform X1 [K08091]
* 124973074: GRB2-associated-binding protein 2-like [K08091]
* 124973758: ral guanine nucleotide dissociation stimulator-like [K08732]
* 124973926: ral guanine nucleotide dissociation stimulator-like [K08732]
* Ralbp1 (124965453): ralA-binding protein 1 [K08773]
* Tgfa (124962678): transforming growth factor, alpha [K08774]
* Abl2 (124961525): tyrosine-protein kinase ABL2 isoform X1 [K08887; EC 2.7.10.2]
* Rel (124963611): c-Rel proto-oncogene protein [K09254]
* Gab1 (124994396): GRB2-associated-binding protein 1 [K09593]
* Rassf1 (124992902): Ras association domain-containing protein 1 [K09850]
* Brap (124990899): BRCA1-associated protein isoform X1 [K10632; EC 2.3.2.27]
* Rasgrf2 (124987550): Ras-specific guanine nucleotide-releasing factor 2 [K12326]
* Foxo4 (124972667): forkhead box protein O4 [K12358]
* Rasgrp2 (124958788): RAS guanyl-releasing protein 2 [K12361]
* Rasgrp3 (124963581): RAS guanyl-releasing protein 3 [K12362]
* Rasgrp4 (124967269): RAS guanyl-releasing protein 4 [K12363]
* Rasa3 (124984840): Ras GTPase-activating protein 3 [K12380]
* Ntf4 (124967426): neurotrophin 4 [K12457]
* Pla1a (124993116): phospholipase A1 member A-like isoform X1 [K13618; EC 3.1.1.111]
* Igf2 (124960684): insulin-like growth factor 2 [K13769]
* Ksr1 (124979107): kinase suppressor of Ras 1 [K14958]
* Pla2g4a (124962073): cytosolic phospholipase A2 isoform X1 [K16342; EC 3.1.1.4]
* Pla2g4c (124974890): cytosolic phospholipase A2 gamma-like [K16342; EC 3.1.1.4]
* Pla2g4b (124976716): cytosolic phospholipase A2 beta [K16342; EC 3.1.1.4]
* Pla2g4f (124976990): cytosolic phospholipase A2 zeta-like isoform X1 [K16342; EC 3.1.1.4]
* Pla2g4d (124978216): cytosolic phospholipase A2 delta-like [K16342; EC 3.1.1.4]
* Pla2g4e (124978217): cytosolic phospholipase A2 epsilon-like [K16342; EC 3.1.1.4]
* Pla2g6 (124982638): 85/88 kDa calcium-independent phospholipase A2 isoform X1 [K16343; EC 3.1.1.4]
* 124958977: phospholipase A and acyltransferase 3 [K16817; EC 3.1.1.32, 3.1.1.4]
* Plaat2 (124960320): LOW QUALITY PROTEIN: phospholipase A and acyltransferase 2-like [K16817; EC 3.1.1.32, 3.1.1.4]
* Vegfb (124960505): vascular endothelial growth factor B [K16858]
* Pgf (124977223): placenta growth factor [K16859]
* Pdgfb (124982576): platelet-derived growth factor subunit B [K17386]
* Shc2 (124975378): SHC-transforming protein 2 [K17447]
* Shc3 (124965516): SHC-transforming protein 3 [K17448]
* Shc4 (124978227): SHC-transforming protein 4 [K17449]
* Rasa4b (124970438): Ras GTPase-activating protein 4 [K17630]
* Syngap1 (124988862): Ras/Rap GTPase-activating protein SynGAP [K17631]
* Rasal1 (124991214): RAS protein activator-like 1 [K17632]
* Rasal2 (124961589): RAS protein activator-like 2 [K17633]
* Rasal3 (124968679): RAS protein activator-like 3 [K17634]
* Rgl1 (124961670): ral guanine nucleotide dissociation stimulator-like 1 [K17635]
* Rgl2 (124988697): ral guanine nucleotide dissociation stimulator-like 2 [K17636]
* Exoc2 (124988427): exocyst complex component 2 [K17637]
* Rin1 (124958821): ras and Rab interactor 1-like isoform X1 [K17638]
* Fgf1 (124987262): fibroblast growth factor 1 [K18496]
* Ksr2 (124991210): LOW QUALITY PROTEIN: kinase suppressor of Ras 2-like [K18529; EC 2.7.11.1]
* Shoc2 (124984758): leucine-rich repeat protein SHOC2 [K19613]
* Prkcb (124970211): LOW QUALITY PROTEIN: protein kinase C beta type-like [K19662; EC 2.7.11.13]
* Prkcg (124967611): protein kinase C gamma type [K19663; EC 2.7.11.13]
* Ets2 (124992665): protein C-ets-2 [K21932]
* Fgf23 (124983480): fibroblast growth factor 23 [K22428]
* Fgf21 (124966645): fibroblast growth factor 21 [K22429]
* Fgf19 (124958169): fibroblast growth factor 19 [K22603]
* Ralgapa2 (124978026): LOW QUALITY PROTEIN: ral GTPase-activating protein subunit alpha-2-like [K25768]
* Ralgapa1 (124978261): LOW QUALITY PROTEIN: ral GTPase-activating protein subunit alpha-1-like [K25768]
* Ralgapb (124974640): ral GTPase-activating protein subunit beta isoform X1 [K25769]
